Organism: Chthonomonas calidirosea T49, genome GCF_000427095.1 (Other_Bacteria); 5 of 5 orthologous groups of one pathway present.

- GcvP1, Glycine cleavage system protein P (pyridoxal-binding), N-terminal domain (COG0403; EC 1.4.4.2): CCALI_RS02120 (WP_016481822.1, 451 aa)
- GcvP2, Glycine cleavage system protein P (pyridoxal-binding), C-terminal domain (COG1003; EC 1.4.4.2): CCALI_RS02125 (WP_016481823.1, 509 aa)
- GcvT, Glycine cleavage system protein T (aminomethyltransferase) (COG0404; EC 2.1.2.10): CCALI_RS01230 (WP_016481649.1, 327 aa), CCALI_RS02110 (WP_231725958.1, 377 aa)
- GcvH, Glycine cleavage system protein H (lipoate-binding) (COG0509): CCALI_RS02115 (WP_016481821.1, 128 aa)
- Lpd, Dihydrolipoyl dehydrogenase (COG1249; EC 1.8.1.4): CCALI_RS01820 (WP_016481765.1, 490 aa), CCALI_RS03590 (WP_016482111.1, 453 aa), CCALI_RS06150 (WP_016482609.1, 477 aa), CCALI_RS06690 (WP_044948957.1, 806 aa)

Pathway or system: Glycine cleavage.
